Type X secretion system in Mycolicibacillus koreensis JCM 19956

Genome GCF_010731835.1 (Actinomycetota); 1 of 6 orthologous groups present.

- ChiX, Type X secretion system peptidoglycan hydrolase component ChiX (COG6078): G6N11_RS05700 (WP_234806677.1, 230 aa)
Not found in this genome: ChiW (COG6077), ChiY (COG6079), ChiZ (COG6080), LydA (COG6081), ZliS (COG3926)
